Glycerophospholipid metabolism in Nitrospirillum amazonense CBAmc CBAmC
Subsystem of EMBL GEMs Nitrospirillum amazonense CBAmc CBAmC, a genome-scale metabolic model of Nitrospirillum amazonense CBAmc CBAmC. It holds 108 reactions and 19 genes.
The model file names no subsystems; reactions are grouped by the subsystem or pathway that their identifiers have in BiGG, VMH, KEGG or MetaCyc, so a group may be only a fragment of its pathway.

- Dodecanoyl-ACP (n-C12:0ACP) + H+ + Phosphate => Acyl carrier protein + Dodecanoly-phosphate (n-C12:0) in the cytosol. Acyl-(acyl carrier protein):phosphate acyltransferase (C12:0), encoded by WP_088871462.1 or (WP_004272228.1 and WP_088871462.1).
- Dodecanoly-phosphate (n-C12:0) + Glycerol 3-phosphate => 1-dodecanoyl-sn-glycerol 3-phosphate + H+ + Phosphate in the cytosol. Acyl-phosphate:glycerol-3-phosphate acyltransferase (C12:0), encoded by WP_088874073.1.
- 1-dodecanoyl-sn-glycerol 3-phosphate + Dodecanoyl-ACP (n-C12:0ACP) => Acyl carrier protein + 1,2-didodecanoyl-sn-glycerol 3-phosphate in the cytosol. 1-tetradecanoyl-sn-glycerol 3-phosphate O-acyltransferase (n-C12:0) (EC 2.3.1.51), encoded by WP_088870413.1 or WP_088870756.1.
- CTP + H+ + 1,2-didodecanoyl-sn-glycerol 3-phosphate => CDP-1,2-didodecanoylglycerol + Diphosphate in the cytosol. CDP-diacylglycerol synthetase (n-C12:0) (EC 2.7.7.41), encoded by WP_088871601.1.
- CDP-1,2-didodecanoylglycerol + Glycerol 3-phosphate => CMP + H+ + Phosphatidylglycerophosphate (didodecanoyl, n-C12:0) in the cytosol. Phosphatidylglycerol synthase (n-C12:0) (EC 2.7.8.5), encoded by WP_088870819.1.
- H2O + Phosphatidylglycerophosphate (didodecanoyl, n-C12:0) => Phosphatidylglycerol (didodecanoyl, n-C12:0) + Phosphate in the cytosol. Phosphatidylglycerol phosphate phosphatase (n-C14:0) (EC 3.1.3.27), no gene assigned.
- Dodecanoly-phosphate (n-C12:0) + H2O => Dodecanoate (n-C12:0) + 2 H+ + Phosphate in the cytosol. Acylphosphatase (C12:0), encoded by WP_088871735.1.
- 2-Acyl-sn-glycero-3-phosphoethanolamine (n-C12:0) + ATP + Dodecanoate (n-C12:0) => AMP + Phosphatidylethanolamine (didodecanoyl, n-C12:0) + Diphosphate in the cytosol. 2-acyl-glycerophospho-ethanolamine acyltransferase (n-C12:0), no gene assigned.
- H+ + Myristoyl-ACP (n-C14:0ACP) + Phosphate => Acyl carrier protein + Tetradecanoyl-phosphate (n-C14:0) in the cytosol. Acyl-(acyl carrier protein):phosphate acyltransferase (C14:0), encoded by WP_088871462.1 or (WP_004272228.1 and WP_088871462.1).
- Glycerol 3-phosphate + Tetradecanoyl-phosphate (n-C14:0) => 1-tetradecanoyl-sn-glycerol 3-phosphate + H+ + Phosphate in the cytosol. Acyl-phosphate:glycerol-3-phosphate acyltransferase (C14:0), encoded by WP_088874073.1.
- 1-tetradecanoyl-sn-glycerol 3-phosphate + Myristoyl-ACP (n-C14:0ACP) => Acyl carrier protein + 1,2-ditetradecanoyl-sn-glycerol 3-phosphate in the cytosol. 1-tetradecanoyl-sn-glycerol 3-phosphate O-acyltransferase (n-C14:0) (EC 2.3.1.51), encoded by WP_088870413.1 or WP_088870756.1.
- CTP + H+ + 1,2-ditetradecanoyl-sn-glycerol 3-phosphate => CDP-1,2-ditetradecanoylglycerol + Diphosphate in the cytosol. CDP-diacylglycerol synthetase (n-C14:0) (EC 2.7.7.41), encoded by WP_088871601.1.
- CDP-1,2-ditetradecanoylglycerol + Glycerol 3-phosphate => CMP + H+ + Phosphatidylglycerophosphate (ditetradecanoyl, n-C14:0) in the cytosol. Phosphatidylglycerol synthase (n-C14:0), encoded by WP_088870819.1.
- H2O + Phosphatidylglycerophosphate (ditetradecanoyl, n-C14:0) => Phosphatidylglycerol (ditetradecanoyl, n-C14:0) + Phosphate in the cytosol. Phosphatidylglycerol phosphate phosphatase (n-C14:0), no gene assigned.
- H2O + Tetradecanoyl-phosphate (n-C14:0) => 2 H+ + Phosphate + Tetradecanoate (n-C14:0) in the cytosol. Acylphosphatase (C14:0), encoded by WP_088871735.1.
- 2-Acyl-sn-glycero-3-phosphoethanolamine (n-C14:0) + ATP + Tetradecanoate (n-C14:0) => AMP + Phosphatidylethanolamine (ditetradecanoyl, n-C14:0) + Diphosphate in the cytosol. 2-acyl-glycerophospho-ethanolamine acyltransferase (n-C14:0), no gene assigned.
- H+ + Phosphate + Cis-tetradec-7-enoyl-[acyl-carrier protein] (n-C14:1) => Acyl carrier protein + Tetradecanoyl-phosphate (n-C14:1) in the cytosol. Acyl-(acyl carrier protein):phosphate acyltransferase (C14:1), encoded by WP_088871462.1 or (WP_004272228.1 and WP_088871462.1).
- Glycerol 3-phosphate + Tetradecanoyl-phosphate (n-C14:1) => 1-tetradec-7-enoyl-sn-glycerol 3-phosphate + H+ + Phosphate in the cytosol. Acyl-phosphate:glycerol-3-phosphate acyltransferase (C14:1), encoded by WP_088874073.1.
- 1-tetradec-7-enoyl-sn-glycerol 3-phosphate + Cis-tetradec-7-enoyl-[acyl-carrier protein] (n-C14:1) => Acyl carrier protein + 1,2-ditetradec-7-enoyl-sn-glycerol 3-phosphate in the cytosol. 1-tetradec-7-enoyl-sn-glycerol 3-phosphate O-acyltransferase (n-C14:1) (EC 2.3.1.51), encoded by WP_088870756.1.
- CTP + H+ + 1,2-ditetradec-7-enoyl-sn-glycerol 3-phosphate => CDP-1,2-ditetradec-7-enoylglycerol + Diphosphate in the cytosol. CDP-diacylglycerol synthetase (n-C14:1) (EC 2.7.7.41), encoded by WP_088871601.1.
- CDP-1,2-ditetradec-7-enoylglycerol + Glycerol 3-phosphate => CMP + H+ + Phosphatidylglycerophosphate (ditetradec-7-enoyl, n-C14:1) in the cytosol. Phosphatidylglycerol synthase (n-C14:1), encoded by WP_088870819.1.
- H2O + Phosphatidylglycerophosphate (ditetradec-7-enoyl, n-C14:1) => Phosphatidylglycerol (ditetradec-7-enoyl, n-C14:1) + Phosphate in the cytosol. Phosphatidylglycerol phosphate phosphatase (n-C14:1), no gene assigned.
- H2O + Tetradecanoyl-phosphate (n-C14:1) => 2 H+ + Phosphate + Tetradecenoate (n-C14:1) in the cytosol. Acylphosphatase (C14:1), encoded by WP_088871735.1.
- 2-Acyl-sn-glycero-3-phosphoethanolamine (n-C14:1) + ATP + Tetradecenoate (n-C14:1) => AMP + Phosphatidylethanolamine (ditetradec-7-enoyl, n-C14:1) + Diphosphate in the cytosol. 2-acyl-glycerophospho-ethanolamine acyltransferase (n-C14:1), no gene assigned.
- H+ + Palmitoyl-ACP (n-C16:0ACP) + Phosphate => Acyl carrier protein + Hexadecanoyl-phosphate (n-C16:0) in the cytosol. Acyl-(acyl carrier protein):phosphate acyltransferase (C16:0), encoded by WP_088871462.1 or (WP_004272228.1 and WP_088871462.1).
- Glycerol 3-phosphate + Hexadecanoyl-phosphate (n-C16:0) => 1-hexadecanoyl-sn-glycerol 3-phosphate + H+ + Phosphate in the cytosol. Acyl-phosphate:glycerol-3-phosphate acyltransferase (C16:0), encoded by WP_088874073.1.
- 1-hexadecanoyl-sn-glycerol 3-phosphate + Palmitoyl-ACP (n-C16:0ACP) => Acyl carrier protein + 1,2-dihexadecanoyl-sn-glycerol 3-phosphate in the cytosol. 1-hexadecanoyl-sn-glycerol 3-phosphate O-acyltransferase (n-C16:0) (EC 2.3.1.51), encoded by WP_088870413.1 or WP_088870756.1.
- CTP + H+ + 1,2-dihexadecanoyl-sn-glycerol 3-phosphate => CDP-1,2-dihexadecanoylglycerol + Diphosphate in the cytosol. CDP-diacylglycerol synthetase (n-C16:0) (EC 2.7.7.41), encoded by WP_088871601.1.
- CDP-1,2-dihexadecanoylglycerol + Glycerol 3-phosphate => CMP + H+ + Phosphatidylglycerophosphate (dihexadecanoyl, n-C16:0) in the cytosol. Phosphatidylglycerol synthase (n-C16:0) (EC 2.7.8.5), encoded by WP_088870819.1.
- H2O + Phosphatidylglycerophosphate (dihexadecanoyl, n-C16:0) => Phosphatidylglycerol (dihexadecanoyl, n-C16:0) + Phosphate in the cytosol. Phosphatidylglycerol phosphate phosphatase (n-C16:0) (EC 3.1.3.27), no gene assigned.
- CDP-1,2-dihexadecanoylglycerol + L-Serine => CMP + H+ + Phosphatidylserine (dihexadecanoyl, n-C16:0) in the cytosol. Phosphatidylserine syntase (n-C16:0) (EC 2.7.8.8), encoded by WP_088871660.1.
- H+ + Phosphatidylserine (dihexadecanoyl, n-C16:0) => CO2 + Phosphatidylethanolamine (dihexadecanoyl, n-C16:0) in the cytosol. Phosphatidylserine decarboxylase (n-C16:0) (EC 4.1.1.65), encoded by WP_088871661.1.
- H2O + 1,2-dihexadecanoyl-sn-glycerol 3-phosphate => 1,2-Diacyl-sn-glycerol (dihexadecanoyl, n-C16:0) + Phosphate in the cytosol. Phosphatidate phosphatase (n-C16:0) (EC 3.1.3.4), encoded by WP_088875593.1.
- 1,2-Diacyl-sn-glycerol (dihexadecanoyl, n-C16:0) + ATP => ADP + H+ + 1,2-dihexadecanoyl-sn-glycerol 3-phosphate in the cytosol. Diacylglycerol kinase (n-C16:0) (EC 2.7.1.107), encoded by WP_088872043.1.
- H2O + Hexadecanoyl-phosphate (n-C16:0) => 2 H+ + Hexadecanoate (n-C16:0) + Phosphate in the cytosol. Acylphosphatase (C16:0), encoded by WP_088871735.1.
- H+ + Cis-hexadec-9-enoyl-[acyl-carrier protein] (n-C16:1) + Phosphate => Acyl carrier protein + Hexadecanoyl-phosphate (n-C16:1) in the cytosol. Acyl-(acyl carrier protein):phosphate acyltransferase (C16:1), encoded by WP_088871462.1 or (WP_004272228.1 and WP_088871462.1).
- Glycerol 3-phosphate + Hexadecanoyl-phosphate (n-C16:1) => 1-hexadec-9-enoyl-sn-glycerol 3-phosphate + H+ + Phosphate in the cytosol. Acyl-phosphate:glycerol-3-phosphate acyltransferase (C16:1), encoded by WP_088874073.1.
- 1-hexadec-9-enoyl-sn-glycerol 3-phosphate + Cis-hexadec-9-enoyl-[acyl-carrier protein] (n-C16:1) => Acyl carrier protein + 1,2-dihexadec-9-enoyl-sn-glycerol 3-phosphate in the cytosol. 1-hexadec-7-enoyl-sn-glycerol 3-phosphate O-acyltransferase (n-C16:1) (EC 2.3.1.51), encoded by WP_088870413.1 or WP_088870756.1.
- CTP + H+ + 1,2-dihexadec-9-enoyl-sn-glycerol 3-phosphate => CDP-1,2-dihexadec-9-enoylglycerol + Diphosphate in the cytosol. CDP-diacylglycerol synthetase (n-C16:1) (EC 2.7.7.41), encoded by WP_088871601.1.
- CDP-1,2-dihexadec-9-enoylglycerol + Glycerol 3-phosphate => CMP + H+ + Phosphatidylglycerophosphate (dihexadec-9-enoyl, n-C16:1) in the cytosol. Phosphatidylglycerol synthase (n-C16:1) (EC 2.7.8.5), encoded by WP_088870819.1.
- H2O + Phosphatidylglycerophosphate (dihexadec-9-enoyl, n-C16:1) => Phosphatidylglycerol (dihexadec-9-enoyl, n-C16:1) + Phosphate in the cytosol. Phosphatidylglycerol phosphate phosphatase (n-C16:1) (EC 3.1.3.27), no gene assigned.
- H2O + Hexadecanoyl-phosphate (n-C16:1) => 2 H+ + Hexadecenoate (n-C16:1) + Phosphate in the cytosol. Acylphosphatase (C16:1), encoded by WP_088871735.1.
- 2-Acyl-sn-glycero-3-phosphoethanolamine (n-C16:1) + ATP + Hexadecenoate (n-C16:1) => AMP + Phosphatidylethanolamine (dihexadec-9enoyl, n-C16:1) + Diphosphate in the cytosol. 2-acyl-glycerophospho-ethanolamine acyltransferase (n-C16:1), no gene assigned.
- H+ + Octadecanoyl-ACP (n-C18:0ACP) + Phosphate => Acyl carrier protein + Octadecanoyl-phosphate (n-C18:0) in the cytosol. Acyl-(acyl carrier protein):phosphate acyltransferase (C18:0), encoded by WP_088871462.1 or (WP_004272228.1 and WP_088871462.1).
- Glycerol 3-phosphate + Octadecanoyl-phosphate (n-C18:0) => 1-octadecanoyl-sn-glycerol 3-phosphate + H+ + Phosphate in the cytosol. Acyl-phosphate:glycerol-3-phosphate acyltransferase (C18:0), encoded by WP_088874073.1.
- 1-octadecanoyl-sn-glycerol 3-phosphate + Octadecanoyl-ACP (n-C18:0ACP) => Acyl carrier protein + 1,2-dioctadecanoyl-sn-glycerol 3-phosphate in the cytosol. 1-octadecanoyl-sn-glycerol 3-phosphate O-acyltransferase (n-C18:0) (EC 2.3.1.51), encoded by WP_088870413.1 or WP_088870756.1.
- CTP + H+ + 1,2-dioctadecanoyl-sn-glycerol 3-phosphate => CDP-1,2-dioctadecanoylglycerol + Diphosphate in the cytosol. CDP-diacylglycerol synthetase (n-C18:0) (EC 2.7.7.41), encoded by WP_088871601.1.
- CDP-1,2-dioctadecanoylglycerol + Glycerol 3-phosphate => CMP + H+ + Phosphatidylglycerophosphate (dioctadecanoyl, n-C18:0) in the cytosol. Phosphatidylglycerol synthase (n-C18:0) (EC 2.7.8.5), encoded by WP_088870819.1.
- H2O + Phosphatidylglycerophosphate (dioctadecanoyl, n-C18:0) => Phosphatidylglycerol (dioctadecanoyl, n-C18:0) + Phosphate in the cytosol. Phosphatidylglycerol phosphate phosphatase (n-C18:0) (EC 3.1.3.27), no gene assigned.
- CDP-1,2-dioctadecanoylglycerol + L-Serine => CMP + H+ + Phosphatidylserine (dioctadecanoyl, n-C18:0) in the cytosol. Phosphatidylserine syntase (n-C18:0) (EC 2.7.8.8), encoded by WP_088871660.1.
- H+ + Phosphatidylserine (dioctadecanoyl, n-C18:0) => CO2 + Phosphatidylethanolamine (dioctadecanoyl, n-C18:0) in the cytosol. Phosphatidylserine decarboxylase (n-C18:0) (EC 4.1.1.65), encoded by WP_088871661.1.
- H2O + Octadecanoyl-phosphate (n-C18:0) => 2 H+ + Octadecanoate (n-C18:0) + Phosphate in the cytosol. Acylphosphatase (C18:0), encoded by WP_088871735.1.
- H+ + Cis-octadec-11-enoyl-[acyl-carrier protein] (n-C18:1) + Phosphate => Acyl carrier protein + Octadecanoyl-phosphate (n-C18:1) in the cytosol. Acyl-(acyl carrier protein):phosphate acyltransferase (C18:1), encoded by WP_088871462.1 or (WP_004272228.1 and WP_088871462.1).
- Glycerol 3-phosphate + Octadecanoyl-phosphate (n-C18:1) => 1-octadec-11-enoyl-sn-glycerol 3-phosphate + H+ + Phosphate in the cytosol. Acyl-phosphate:glycerol-3-phosphate acyltransferase (C18:1), encoded by WP_088874073.1.
- 1-octadec-11-enoyl-sn-glycerol 3-phosphate + Cis-octadec-11-enoyl-[acyl-carrier protein] (n-C18:1) => Acyl carrier protein + 1,2-dioctadec-11-enoyl-sn-glycerol 3-phosphate in the cytosol. 1-octadec-7-enoyl-sn-glycerol 3-phosphate O-acyltransferase (n-C18:1) (EC 2.3.1.51), encoded by WP_088870413.1 or WP_088870756.1.
- CTP + H+ + 1,2-dioctadec-11-enoyl-sn-glycerol 3-phosphate => CDP-1,2-dioctadec-11-enoylglycerol + Diphosphate in the cytosol. CDP-diacylglycerol synthetase (n-C18:1) (EC 2.7.7.41), encoded by WP_088871601.1.
- CDP-1,2-dioctadec-11-enoylglycerol + Glycerol 3-phosphate => CMP + H+ + Phosphatidylglycerophosphate (dioctadec-11-enoyl, n-C18:1) in the cytosol. Phosphatidylglycerol synthase (n-C18:1) (EC 2.7.8.5), encoded by WP_088870819.1.
- H2O + Phosphatidylglycerophosphate (dioctadec-11-enoyl, n-C18:1) => Phosphatidylglycerol (dioctadec-11-enoyl, n-C18:1) + Phosphate in the cytosol. Phosphatidylglycerol phosphate phosphatase (n-C18:1) (EC 3.1.3.27), no gene assigned.
- H2O + Octadecanoyl-phosphate (n-C18:1) => 2 H+ + Octadecenoate (n-C18:1) + Phosphate in the cytosol. Acylphosphatase (C18:1), encoded by WP_088871735.1.
- 2-Acyl-sn-glycero-3-phosphoethanolamine (n-C18:1) + ATP + Octadecenoate (n-C18:1) => AMP + Phosphatidylethanolamine (dioctadec-11-enoyl, n-C18:1) + Diphosphate in the cytosol. 2-acyl-glycerophospho-ethanolamine acyltransferase (n-C18:1), no gene assigned.
- Acetol + H+ + Nicotinamide adenine dinucleotide - reduced => (R)-Propane-1,2-diol + Nicotinamide adenine dinucleotide in the cytosol. Aldose reductase (acetol), no gene assigned.
- Glycerophosphoglycerol + H2O => Glycerol + Glycerol 3-phosphate + H+ in the cytosol. Glycerophosphodiester phosphodiesterase (Glycerophosphoglycerol) (EC 3.1.4.46), encoded by WP_088871434.1 or WP_088872662.1.
- Glycerol 3-phosphate + Nicotinamide adenine dinucleotide <=> Dihydroxyacetone phosphate + H+ + Nicotinamide adenine dinucleotide - reduced in the cytosol. Glycerol-3-phosphate dehydrogenase (NAD) (EC 1.1.1.94), encoded by WP_040848994.1 or WP_088870718.1.
- 2-Acyl-sn-glycero-3-phosphoethanolamine (n-C16:0) + H2O => Sn-Glycero-3-phosphoethanolamine + H+ + Hexadecanoate (n-C16:0) in the cytosol. Lysophospholipase L2 (2-acylglycerophosphoethanolamine, n-C16:0) (EC 3.1.1.5), encoded by WP_088870895.1.
- Sn-Glycero-3-phosphoethanolamine + H2O => Ethanolamine + Glycerol 3-phosphate + H+ in the cytosol. Glycerophosphodiester phosphodiesterase (Glycerophosphoethanolamine) (EC 3.1.4.46), encoded by WP_088871434.1 or WP_088872662.1.
- 2-Acyl-sn-glycero-3-phosphoethanolamine (n-C18:0) + H2O => Sn-Glycero-3-phosphoethanolamine + H+ + Octadecanoate (n-C18:0) in the cytosol. Lysophospholipase L2 (2-acylglycerophosphoethanolamine, n-C18:0) (EC 3.1.1.5), encoded by WP_088870895.1.
- H2O + Phosphatidylglycerophosphate (didodecanoyl, n-C12:0) => Phosphatidylglycerol (didodecanoyl, n-C12:0) + Phosphate in the periplasm. Phosphatidylglycerol phosphate phosphatase (periplasm, n-C14:0) (EC 3.1.3.27), no gene assigned.
- 2 Phosphatidylglycerol (didodecanoyl, n-C12:0) <=> Cardiolipin (tetradodecanoyl, n-C12:0) + Glycerol in the periplasm. Cardiolipin synthase (periplasmic, n-C12:0), encoded by WP_088874675.1.
- Cardiolipin (tetradodecanoyl, n-C12:0) + H2O => H+ + 1,2-didodecanoyl-sn-glycerol 3-phosphate + Phosphatidylglycerol (didodecanoyl, n-C12:0) in the periplasm. Cardiolipin hydrolase (periplasm, n-C12:0), no gene assigned.
- H2O + 1,2-didodecanoyl-sn-glycerol 3-phosphate => 1-dodecanoyl-sn-glycerol 3-phosphate + Dodecanoate (n-C12:0) + H+ in the periplasm. Phospholipase A2 (phosphatidate, n-C12:0) (periplasm) (EC 3.1.1.4), no gene assigned.
- 1-dodecanoyl-sn-glycerol 3-phosphate + H2O => Dodecanoate (n-C12:0) + Glycerol 3-phosphate + H+ in the periplasm. Lysophospholipase L1 (2-acylglycerophosphotidate, n-C12:0) (periplasm) (EC 3.1.1.5), encoded by WP_088872349.1.
- 2 Phosphatidylglycerol (ditetradecanoyl, n-C14:0) <=> Cardiolipin (tetratetradecanoyl, n-C14:0) + Glycerol in the periplasm. Cardiolipin synthase (periplasmic, n-C14:0), encoded by WP_088874675.1.
- Cardiolipin (tetratetradecanoyl, n-C14:0) + H2O => H+ + 1,2-ditetradecanoyl-sn-glycerol 3-phosphate + Phosphatidylglycerol (ditetradecanoyl, n-C14:0) in the periplasm. Cardiolipin hydrolase (periplasm, n-C14:0), no gene assigned.
- H2O + 1,2-ditetradecanoyl-sn-glycerol 3-phosphate => 1-tetradecanoyl-sn-glycerol 3-phosphate + H+ + Tetradecanoate (n-C14:0) in the periplasm. Phospholipase A2 (phosphatidate, n-C14:0) (periplasm) (EC 3.1.1.4), no gene assigned.
- 1-tetradecanoyl-sn-glycerol 3-phosphate + H2O => Glycerol 3-phosphate + H+ + Tetradecanoate (n-C14:0) in the periplasm. Lysophospholipase L1 (2-acylglycerophosphotidate, n-C14:0) (periplasm) (EC 3.1.1.5), encoded by WP_088872349.1.
- 2 Phosphatidylglycerol (ditetradec-7-enoyl, n-C14:1) <=> Cardiolipin (tetratetradec-7-enoyl, n-C14:1) + Glycerol in the periplasm. Cardiolipin synthase (periplasmic, n-C14:1), encoded by WP_088874675.1.
- Cardiolipin (tetratetradec-7-enoyl, n-C14:1) + H2O => H+ + 1,2-ditetradec-7-enoyl-sn-glycerol 3-phosphate + Phosphatidylglycerol (ditetradec-7-enoyl, n-C14:1) in the periplasm. Cardiolipin hydrolase (periplasm, n-C14:1), no gene assigned.
- H2O + 1,2-ditetradec-7-enoyl-sn-glycerol 3-phosphate => 1-tetradec-7-enoyl-sn-glycerol 3-phosphate + H+ + Tetradecenoate (n-C14:1) in the periplasm. Phospholipase A2 (phosphatidate, n-C14:1) (periplasm) (EC 3.1.1.4), no gene assigned.
- 1-tetradec-7-enoyl-sn-glycerol 3-phosphate + H2O => Glycerol 3-phosphate + H+ + Tetradecenoate (n-C14:1) in the periplasm. Lysophospholipase L1 (2-acylglycerophosphotidate, n-C14:1) (periplasm) (EC 3.1.1.5), encoded by WP_088872349.1.
- 2 Phosphatidylglycerol (dihexadecanoyl, n-C16:0) <=> Cardiolipin (tetrahexadecanoyl, n-C16:0) + Glycerol in the periplasm. Cardiolipin synthase (periplasmic, n-C16:0), encoded by WP_088874675.1.
- Cardiolipin (tetrahexadecanoyl, n-C16:0) + H2O => H+ + 1,2-dihexadecanoyl-sn-glycerol 3-phosphate + Phosphatidylglycerol (dihexadecanoyl, n-C16:0) in the periplasm. Cardiolipin hydrolase (periplasm, n-C16:0), no gene assigned.
- H2O + 1,2-dihexadecanoyl-sn-glycerol 3-phosphate => 1-hexadecanoyl-sn-glycerol 3-phosphate + H+ + Hexadecanoate (n-C16:0) in the periplasm. Phospholipase A2 (phosphatidate, n-C16:0) (periplasm) (EC 3.1.1.4), no gene assigned.
- 1-hexadecanoyl-sn-glycerol 3-phosphate + H2O => Glycerol 3-phosphate + H+ + Hexadecanoate (n-C16:0) in the periplasm. Lysophospholipase L1 (2-acylglycerophosphotidate, n-C16:0) (periplasm) (EC 3.1.1.5), encoded by WP_088872349.1.
- 2 Phosphatidylglycerol (dihexadec-9-enoyl, n-C16:1) <=> Cardiolipin (tetrahexadec-9-enoyl, n-C16:1) + Glycerol in the periplasm. Cardiolipin synthase (periplasmic, n-C16:1), encoded by WP_088874675.1.
- Cardiolipin (tetrahexadec-9-enoyl, n-C16:1) + H2O => H+ + 1,2-dihexadec-9-enoyl-sn-glycerol 3-phosphate + Phosphatidylglycerol (dihexadec-9-enoyl, n-C16:1) in the periplasm. Cardiolipin hydrolase (periplasm, n-C16:1), no gene assigned.
- H2O + 1,2-dihexadec-9-enoyl-sn-glycerol 3-phosphate => 1-hexadec-9-enoyl-sn-glycerol 3-phosphate + H+ + Hexadecenoate (n-C16:1) in the periplasm. Phospholipase A2 (phosphatidate, n-C16:1) (periplasm), no gene assigned.
- 1-hexadec-9-enoyl-sn-glycerol 3-phosphate + H2O => Glycerol 3-phosphate + H+ + Hexadecenoate (n-C16:1) in the periplasm. Lysophospholipase L1 (2-acylglycerophosphotidate, n-C16:1) (periplasm), encoded by WP_088872349.1.
- 2 Phosphatidylglycerol (dioctadecanoyl, n-C18:0) <=> Cardiolipin (tetraoctadecanoyl, n-C18:0) + Glycerol in the periplasm. Cardiolipin synthase (periplasmic, n-C18:0), encoded by WP_088874675.1.
- Cardiolipin (tetraoctadecanoyl, n-C18:0) + H2O => H+ + 1,2-dioctadecanoyl-sn-glycerol 3-phosphate + Phosphatidylglycerol (dioctadecanoyl, n-C18:0) in the periplasm. Cardiolipin hydrolase (periplasm, n-C18:0), no gene assigned.
- H2O + 1,2-dioctadecanoyl-sn-glycerol 3-phosphate => 1-octadecanoyl-sn-glycerol 3-phosphate + H+ + Octadecanoate (n-C18:0) in the periplasm. Phospholipase A2 (phosphatidate, n-C18:0) (periplasm) (EC 3.1.1.4), no gene assigned.
- 1-octadecanoyl-sn-glycerol 3-phosphate + H2O => Glycerol 3-phosphate + H+ + Octadecanoate (n-C18:0) in the periplasm. Lysophospholipase L1 (2-acylglycerophosphotidate, n-C18:0) (periplasm) (EC 3.1.1.5), encoded by WP_088872349.1.
- 2 Phosphatidylglycerol (dioctadec-11-enoyl, n-C18:1) <=> Cardiolipin (tetraoctadec-11-enoyl, n-C18:1) + Glycerol in the periplasm. Cardiolipin synthase (periplasmic, n-C18:1), encoded by WP_088874675.1.
- Cardiolipin (tetraoctadec-11-enoyl, n-C18:1) + H2O => H+ + 1,2-dioctadec-11-enoyl-sn-glycerol 3-phosphate + Phosphatidylglycerol (dioctadec-11-enoyl, n-C18:1) in the periplasm. Cardiolipin hydrolase (periplasm, n-C18:1), no gene assigned.
- H2O + 1,2-dioctadec-11-enoyl-sn-glycerol 3-phosphate => 1-octadec-11-enoyl-sn-glycerol 3-phosphate + H+ + Octadecenoate (n-C18:1) in the periplasm. Phospholipase A2 (phosphatidate, n-C18:1) (periplasm), no gene assigned.
- 1-octadec-11-enoyl-sn-glycerol 3-phosphate + H2O => Glycerol 3-phosphate + H+ + Octadecenoate (n-C18:1) in the periplasm. Lysophospholipase L1 (2-acylglycerophosphotidate, n-C18:1) (periplasm), encoded by WP_088872349.1.
- H2O + Phosphatidylglycerophosphate (ditetradecanoyl, n-C14:0) => Phosphatidylglycerol (ditetradecanoyl, n-C14:0) + Phosphate in the periplasm. Phosphatidylglycerol phosphate phosphatase (periplasm, n-C14:0), no gene assigned.
- H2O + Phosphatidylglycerophosphate (ditetradec-7-enoyl, n-C14:1) => Phosphatidylglycerol (ditetradec-7-enoyl, n-C14:1) + Phosphate in the periplasm. Phosphatidylglycerol phosphate phosphatase (periplasm, n-C14:1), no gene assigned.
- H2O + Phosphatidylglycerophosphate (dihexadecanoyl, n-C16:0) => Phosphatidylglycerol (dihexadecanoyl, n-C16:0) + Phosphate in the periplasm. Phosphatidylglycerol phosphate phosphatase (periplasm, n-C16:0) (EC 3.1.3.27), no gene assigned.
- H2O + Phosphatidylglycerophosphate (dihexadec-9-enoyl, n-C16:1) => Phosphatidylglycerol (dihexadec-9-enoyl, n-C16:1) + Phosphate in the periplasm. Phosphatidylglycerol phosphate phosphatase (periplasm, n-C16:1) (EC 3.1.3.27), no gene assigned.
- H2O + Phosphatidylglycerophosphate (dioctadecanoyl, n-C18:0) => Phosphatidylglycerol (dioctadecanoyl, n-C18:0) + Phosphate in the periplasm. Phosphatidylglycerol phosphate phosphatase (periplasm, n-C18:0) (EC 3.1.3.27), no gene assigned.
- H2O + Phosphatidylglycerophosphate (dioctadec-11-enoyl, n-C18:1) => Phosphatidylglycerol (dioctadec-11-enoyl, n-C18:1) + Phosphate in the periplasm. Phosphatidylglycerol phosphate phosphatase (periplasm, n-C18:1) (EC 3.1.3.27), no gene assigned.
- H2O + Phosphatidylethanolamine (didodecanoyl, n-C12:0) => 2-Acyl-sn-glycero-3-phosphoethanolamine (n-C12:0) + Dodecanoate (n-C12:0) + H+ in the periplasm. Phospholipase A1 (phosphatidylethanolamine, n-C12:0) (periplasm), no gene assigned.
- H2O + Phosphatidylethanolamine (ditetradecanoyl, n-C14:0) => 2-Acyl-sn-glycero-3-phosphoethanolamine (n-C14:0) + H+ + Tetradecanoate (n-C14:0) in the periplasm. Phospholipase A1 (phosphatidylethanolamine, n-C14:0) (periplasm), no gene assigned.
- H2O + Phosphatidylethanolamine (ditetradec-7-enoyl, n-C14:1) => 2-Acyl-sn-glycero-3-phosphoethanolamine (n-C14:1) + H+ + Tetradecenoate (n-C14:1) in the periplasm. Phospholipase A1 (phosphatidylethanolamine, n-C14:1) (periplasm), no gene assigned.
- H2O + Phosphatidylethanolamine (dihexadecanoyl, n-C16:0) => 2-Acyl-sn-glycero-3-phosphoethanolamine (n-C16:0) + H+ + Hexadecanoate (n-C16:0) in the periplasm. Phospholipase A1 (phosphatidylethanolamine, n-C16:0) (periplasm) (EC 3.1.1.32), no gene assigned.
- H2O + Phosphatidylethanolamine (dihexadec-9enoyl, n-C16:1) => 2-Acyl-sn-glycero-3-phosphoethanolamine (n-C16:1) + H+ + Hexadecenoate (n-C16:1) in the periplasm. Phospholipase A1 (phosphatidylethanolamine, n-C16:1) (periplasm), no gene assigned.
- H2O + Phosphatidylethanolamine (dioctadecanoyl, n-C18:0) => 2-Acyl-sn-glycero-3-phosphoethanolamine (n-C18:0) + H+ + Octadecanoate (n-C18:0) in the periplasm. Phospholipase A1 (phosphatidylethanolamine, n-C18:0) (periplasm) (EC 3.1.1.32), no gene assigned.
- H2O + Phosphatidylethanolamine (dioctadec-11-enoyl, n-C18:1) => 2-Acyl-sn-glycero-3-phosphoethanolamine (n-C18:1) + H+ + Octadecenoate (n-C18:1) in the periplasm. Phospholipase A1 (phosphatidylethanolamine, n-C18:1) (periplasm), no gene assigned.